AGORA2 Bacteroides stercoris ERR1203945: Folate metabolism
Organism: Bacteroides stercoris ERR1203945
25 reactions and 22 genes.

1. 4-amino-4-deoxychorismate synthase, EC 2.6.1.85
   chorismate + L-glutamine => 4-amino-4-deoxychorismate + L-glutamate  (cytosol)
   Genes: ERR1203945.contigs.RAST.CDS.1068 or ERR1203945.contigs.RAST.CDS.1068 or ERR1203945.contigs.RAST.CDS.542
   MetaNetX MNXR30623

2. 4-aminobenzoate synthase, EC 4.1.3.38
   4-amino-4-deoxychorismate => 4-Aminobenzoate + H+ + Pyruvate  (cytosol)
   Genes: ERR1203945.contigs.RAST.CDS.543
   MetaNetX MNXR467

3. dihydropteroate synthase, EC 2.5.1.15
   2-Amino-4-hydroxy-6-hydroxymethyl-7,8-dihydropteridine + 4-Aminobenzoate => Dihydropteroate + H2O  (cytosol)
   Genes: ERR1203945.contigs.RAST.CDS.1532
   MetaNetX MNXR1587

4. dihydrofolate synthase, EC 6.3.2.12
   ATP + Dihydropteroate + L-glutamate => ADP + 7,8-Dihydrofolate + H+ + phosphate  (cytosol)
   Genes: ERR1203945.contigs.RAST.CDS.888 and ERR1203945.contigs.RAST.CDS.888
   MetaNetX MNXR32670

5. dihydrofolate reductase, EC 1.5.1.3
   7,8-Dihydrofolate + NADP+ <=> Folate + NADPH  (cytosol)
   Genes: ERR1203945.contigs.RAST.CDS.1849 or ERR1203945.contigs.RAST.CDS.2316
   MetaNetX MNXR2269

6. Dihydrofolate Reductase, EC 1.5.1.3
   7,8-Dihydrofolate + H+ + NADPH <=> NADP+ + 5,6,7,8-Tetrahydrofolate  (cytosol)
   Genes: ERR1203945.contigs.RAST.CDS.2316 or ERR1203945.contigs.RAST.CDS.1849
   Rhea 15012; KEGG R00939; MetaNetX MNXR97401

7. TetrahydrofolateL-glutamate gamma-ligase (ADP-forming), EC 6.3.2.17
   ATP + L-glutamate + 5,6,7,8-Tetrahydrofolate => ADP + H+ + phosphate + Tetrahydrofolyl-[Glu](2)  (cytosol)
   Genes: ERR1203945.contigs.RAST.CDS.888 and ERR1203945.contigs.RAST.CDS.888
   MetaNetX MNXR82872

8. Formate-Tetrahydrofolate Ligase, EC 6.3.2.17
   ATP + Formate + 5,6,7,8-Tetrahydrofolate => 10-Formyltetrahydrofolate + ADP + phosphate  (cytosol)
   Genes: ERR1203945.contigs.RAST.CDS.2682
   MetaNetX MNXR2319

9. Folylpolyglutamate Synthetase (10Fthf), EC 6.3.2.17
   10-Formyltetrahydrofolate + ATP + 4 L-glutamate => 10-formyltetrahydrofolate-[Glu](5) + ADP + 3 H2O + H+ + phosphate  (cytosol)
   Genes: ERR1203945.contigs.RAST.CDS.888 and ERR1203945.contigs.RAST.CDS.888
   MetaNetX MNXR81305

10. formyltetrahydrofolate deformylase, EC 3.5.1.10
   10-Formyltetrahydrofolate + H2O => Formate + H+ + 5,6,7,8-Tetrahydrofolate  (cytosol)
   Genes: ERR1203945.contigs.RAST.CDS.47
   MetaNetX MNXR2317

11. Glutamate formiminotransferase (EC 2.1.2.5) @ Glutamate formyltransferase
   5-Formiminotetrahydrofolate + L-glutamate <=> N-Formimidoyl-L-glutamate + H+ + 5,6,7,8-Tetrahydrofolate  (cytosol)
   Genes: ERR1203945.contigs.RAST.CDS.519
   MetaNetX MNXR32839

12. Methenyltetrahydrofolate Cyclohydrolase, EC 3.5.4.9
   H2O + 5,10-Methenyltetrahydrofolate <=> 10-Formyltetrahydrofolate + H+  (cytosol)
   Genes: ERR1203945.contigs.RAST.CDS.2682 or (ERR1203945.contigs.RAST.CDS.773 and ERR1203945.contigs.RAST.CDS.773)
   Rhea 23703; KEGG R01655; MetaNetX MNXR101748

13. dihydropteroate synthase, EC 2.5.1.15
   2-Amino-4-hydroxy-6-hydroxymethyl-7,8-dihydropteridine diphosphate + 4-Aminobenzoate => Dihydropteroate + Diphosphate  (cytosol)
   Genes: ERR1203945.contigs.RAST.CDS.1532
   MetaNetX MNXR69004

14. alkaline phosphatase (Dihydroneopterin), EC 3.1.3.1
   7,8-dihydroneopterin 3-triphosphate(4-) + 3 H2O => Dihydroneopterin + 2 H+ + 3 phosphate  (cytosol)
   Genes: ERR1203945.contigs.RAST.CDS.1543 or ERR1203945.contigs.RAST.CDS.3223
   MetaNetX MNXR603

15. dihydroneopterin aldolase, EC 4.1.2.25
   Dihydroneopterin => 2-Amino-4-hydroxy-6-hydroxymethyl-7,8-dihydropteridine + glycolaldehyde  (cytosol)
   Genes: ERR1203945.contigs.RAST.CDS.2212
   MetaNetX MNXR1567

16. 2-amino-4-hydroxy-6-hydroxymethyldihydropteridine diphosphokinase, EC 2.7.6.3
   2-Amino-4-hydroxy-6-hydroxymethyl-7,8-dihydropteridine + ATP => 2-Amino-4-hydroxy-6-hydroxymethyl-7,8-dihydropteridine diphosphate + AMP + H+  (cytosol)
   Genes: ERR1203945.contigs.RAST.CDS.2003 or ERR1203945.contigs.RAST.CDS.2725
   MetaNetX MNXR55638

17. Meso-diaminopimelate D-dehydrogenase, EC 1.4.1.16
   meso-2,6-Diaminoheptanedioate + H2O + NADP+ <=> H+ + L-2-Amino-6-oxopimelate + NADPH + Ammonium  (cytosol)
   Genes: ERR1203945.contigs.RAST.CDS.2362
   MetaNetX MNXR93769

18. Formiminotetrahydrofolate Cyclodeaminase (Ec 4.3.1.4), EC 3.2.1.18
   5-Formiminotetrahydrofolate + 2 H+ <=> 5,10-Methenyltetrahydrofolate + Ammonium  (cytosol)
   Genes: ERR1203945.contigs.RAST.CDS.521
   MetaNetX MNXR82885

19. Methylenetetrahydrofolate Dehydrogenase (NADP), EC 1.5.1.5
   5,10-Methylenetetrahydrofolate + NADP+ <=> 5,10-Methenyltetrahydrofolate + NADPH  (cytosol)
   Genes: ERR1203945.contigs.RAST.CDS.773 and ERR1203945.contigs.RAST.CDS.773
   Rhea 22815; KEGG R01220; MetaNetX MNXR101749

20. 5-Formethyltetrahydrofolate Cyclo-Ligase, EC 6.3.3.2
   5-formyltetrahydrofolate(2-) + ATP => ADP + 5,10-Methenyltetrahydrofolate + phosphate  (cytosol)
   Genes: ERR1203945.contigs.RAST.CDS.3054
   Rhea 10491; KEGG R02301; MetaNetX MNXR99668

21. methylenetetrahydrofolate reductase NADPH2, EC 1.5.1.20
   5-Methyltetrahydrofolate + NADP+ <=> 2 H+ + 5,10-Methylenetetrahydrofolate + NADPH  (cytosol)
   Genes: ERR1203945.contigs.RAST.CDS.337
   MetaNetX MNXR3645

22. GTP 7, 8-8, 9-Dihydrolase, EC 3.5.4.16
   GTP + H2O => Formamidopyrimidine nucleoside triphosphate  (cytosol)
   Genes: ERR1203945.contigs.RAST.CDS.2828 or ERR1203945.contigs.RAST.CDS.2954
   MetaNetX MNXR2834

23. Formamidopyrimidine Nucleoside Triphosphate 7, 8-8, 9-Dihydrolase, EC 3.5.4.16
   Formamidopyrimidine nucleoside triphosphate + H2O => 2,5-Diaminopyrimidine nucleoside triphosphate + Formate + H+  (cytosol)
   Genes: ERR1203945.contigs.RAST.CDS.2828 or ERR1203945.contigs.RAST.CDS.2954
   MetaNetX MNXR85297

24. GTP 7, 8-8, 9-Dihydrolase, EC 3.5.4.16
   2,5-Diaminopyrimidine nucleoside triphosphate => 2,5-Diamino-6-(5-triphosphoryl-3,4-trihydroxy-2-oxopentyl)- amino-4-oxopyrimidine  (cytosol)
   Genes: ERR1203945.contigs.RAST.CDS.2828 or ERR1203945.contigs.RAST.CDS.2954
   MetaNetX MNXR74388

25. 2-Amino-4-Hydroxy-6- (Erythro-1, 2, 3-Trihydroxypropyl) Dihydropteridine Triphosphate 7, 8-8, 9-Dihydrolase, EC 3.5.4.16
   7,8-dihydroneopterin 3-triphosphate(4-) + H2O => 2,5-Diamino-6-(5-triphosphoryl-3,4-trihydroxy-2-oxopentyl)- amino-4-oxopyrimidine  (cytosol)
   Genes: ERR1203945.contigs.RAST.CDS.2828 or ERR1203945.contigs.RAST.CDS.2954
   MetaNetX MNXR74304

Genes: ERR1203945.contigs.RAST.CDS.543, ERR1203945.contigs.RAST.CDS.1068, ERR1203945.contigs.RAST.CDS.542, ERR1203945.contigs.RAST.CDS.1543, ERR1203945.contigs.RAST.CDS.3223, ERR1203945.contigs.RAST.CDS.2362, ERR1203945.contigs.RAST.CDS.1849, ERR1203945.contigs.RAST.CDS.2316, ERR1203945.contigs.RAST.CDS.888, ERR1203945.contigs.RAST.CDS.2212, ERR1203945.contigs.RAST.CDS.1532, ERR1203945.contigs.RAST.CDS.521, ERR1203945.contigs.RAST.CDS.3054, ERR1203945.contigs.RAST.CDS.47, ERR1203945.contigs.RAST.CDS.2682, ERR1203945.contigs.RAST.CDS.519, ERR1203945.contigs.RAST.CDS.2003, ERR1203945.contigs.RAST.CDS.2725, ERR1203945.contigs.RAST.CDS.337, ERR1203945.contigs.RAST.CDS.773, ERR1203945.contigs.RAST.CDS.2828, ERR1203945.contigs.RAST.CDS.2954